Lysine metabolism in Lachnospiraceae nov ERR1022390
Subsystem of AGORA2 Lachnospiraceae nov ERR1022390, a genome-scale metabolic model of Lachnospiraceae nov ERR1022390, version 2.01. It holds 6 reactions and 5 genes.
Reactions are grouped by the subsystem they have in other AGORA2 strains.

- H2O + N6-Acetyl-LL-2,6-diaminoheptanedioate ⇌ LL-2,6-Diaminoheptanedioate + Acetate in the cytoplasm. N-acetyl-L,L-diaminopimelate deacetylase (EC 3.5.1.47), encoded by ERR1022390.contigs.RAST.CDS.678.
- LL-2,6-Diaminoheptanedioate + 2-Oxoglutarate ⇌ L-glutamate + H2O + H+ + 2,3,4,5-Tetrahydrodipicolinate in the cytoplasm. L,L-diaminopimelate aminotransferase (EC 2.6.1.83), encoded by ERR1022390.contigs.RAST.CDS.861.
- 2-Oxoglutarate + N-Succinyl-LL-2,6-diaminoheptanedioate ⇌ L-glutamate + N-Succinyl-2-L-amino-6-oxoheptanedioate in the cytoplasm. succinyldiaminopimelate transaminase (EC 2.6.1.17), encoded by ERR1022390.contigs.RAST.CDS.2112.
- LL-2,6-Diaminoheptanedioate ⇌ meso-2,6-Diaminoheptanedioate in the cytoplasm. diaminopimelate epimerase (EC 5.1.1.7), encoded by ERR1022390.contigs.RAST.CDS.862.
- meso-2,6-Diaminoheptanedioate + H+ → CO2 + L-lysine in the cytoplasm. diaminopimelate decarboxylase (EC 4.1.1.20), encoded by ERR1022390.contigs.RAST.CDS.2922.
- L-2-Amino-6-oxopimelate → H2O + H+ + 2,3,4,5-Tetrahydrodipicolinate in the cytoplasm. L-2-Amino-6-oxopimelate conversion to 2,3,4,5-Tetrahydrodipicolinate (spontaneous), no gene assigned.

Genes: ERR1022390.contigs.RAST.CDS.861, ERR1022390.contigs.RAST.CDS.678, ERR1022390.contigs.RAST.CDS.2922, ERR1022390.contigs.RAST.CDS.862, ERR1022390.contigs.RAST.CDS.2112